# Escherichia coli O157:H7 str. EC4115

Carbohydrate-active enzymes of this genome, by CAZy family (locus or protein name [GenBank protein]).
Taxonomy ID: 444450
Lineage: cellular organisms; Bacteria; Pseudomonadati; Pseudomonadota; Gammaproteobacteria; Enterobacterales; Enterobacteriaceae; Escherichia; Escherichia coli; Escherichia coli O157:H7
Glycoside Hydrolases (GH) in 54 proteins; GlycosylTransferases (GT) in 43 proteins; Carbohydrate Esterases (CE) in 5 proteins; Carbohydrate-Binding Modules (CBM) in 4 proteins

GH1 (2): ECH74115_3967 (AscB) [ACI38914.1]; ECH74115_4193 (BglA) [ACI38418.1]
GH2 (2): ECH74115_0417 (LacZ) [ACI39312.1]; ECH74115_4390 (EbgA) [ACI39217.1]
GH3 (2): ECH74115_3257 (BglX) [ACI38042.1]; ECH74115_1487 (NagZ) [ACI35225.1]
GH4 (3): ECH74115_5633 (MelA) [ACI39187.1]; ECH74115_5112 (GlvA) [ACI35690.1]; ECH74115_2452 (ChbF) [ACI34916.1]
GH8 (1): ECH74115_4896 (BcsZ) [ACI35075.1]
GH13 (3): ECH74115_5761 (TreC) [ACI38864.1]; ECH74115_4947 (MalS) [ACI38491.1]; ECH74115_2702 (AmyA) [ACI37366.1]
GH23 (4): ECH74115_1680 (MltE) [ACI39566.1]; ECH74115_3794 [ACI37930.1]; ECH74115_4267 (MltC) [ACI39542.1]; ECH74115_5907 (SlT) [ACI39131.1]
GH23+CBM50+CBM50 (1): ECH74115_0223 (MltD) [ACI36364.1]
GH24 (11): ECH74115_1858 [ACI34533.1]; ECH74115_2785 [ACI35790.1]; ECH74115_2900 [ACI36902.1]; ECH74115_1529 [ACI35589.1]; ECH74115_3526 [ACI36663.1]; ECH74115_0892 [ACI38498.1]; ECH74115_3143 [ACI36346.1]; ECH74115_2254 [ACI36924.1]; ECH74115_1174 [ACI34868.1]; ECH74115_1774 [ACI39008.1]; ECH74115_3208 [ACI38267.1]
GH25 (1): ECH74115_3081 [ACI35583.1]
GH31 (2): ECH74115_5324 [ACI37374.1]; ECH74115_5029 (YicI) [ACI35822.1]
GH32 (1): ECH74115_3594 [ACI38528.1]
GH37 (1): ECH74115_4882 (TreF) [ACI35052.1]
GH63 (1): ECH74115_4394 [ACI34935.1]
GH65 (1): ECH74115_1961 [ACI35914.1]
GH73 (2): ECH74115_1460 (FlgJ) [ACI34936.1]; ECH74115_4946 (BaX) [ACI36400.1]
GH77 (1): ECH74115_4723 (MalQ) [ACI36297.1]
GH102 (1): ECH74115_4078 (MltA) [ACI36532.1]
GH103 (1): ECH74115_3948 (MltB) [ACI38358.1]
GH104 (2): ECH74115_1613 [ACI36196.1]; ECH74115_3045 [ACI38938.1]
GH127 (1): ECH74115_4952 [ACI38305.1]
GH186 (2): ECH74115_1428 (MdoG) [ACI37261.1]; ECH74115_2029 [ACI35756.1]
GHnc (4): ECH74115_4125 [ACI36463.1]; ECH74115_5072 [ACI37608.1]; ECH74115_A0009 [ACI39888.1]; ECH74115_1476 [ACI37997.1]
GT1 (1): ECH74115_1369 [ACI38447.1]
GT2 (9): ECH74115_2972 [ACI36044.1]; β-1,3-glucosyltransferase (WbdN; ECH74115_2974) [ACI39394.1]; ECH74115_2990 (WcaE) [ACI35249.1]; ECH74115_2994 (WcaA) [ACI34579.1]; ECH74115_3395 (ArnC) [ACI37259.1]; ECH74115_4898 (BcsA) [ACI36242.1]; ECH74115_4806 [ACI37338.1]; ECH74115_1264 (PgaC) [ACI34810.1]; ECH74115_1429 [ACI37911.1]
GT4 (6): ECH74115_2985 (WcaI) [ACI35704.1]; ECH74115_4996 [ACI39634.1]; ECH74115_2978 (WcaL) [ACI37863.1]; ECH74115_5001 (RfaG) [ACI38780.1]; ECH74115_B0112 [ACI34474.1]; ECH74115_2969 [ACI37359.1]
GT5 (1): ECH74115_4741 (GlgA) [ACI39538.1]
GT8 (2): ECH74115_4997 [ACI36867.1]; ECH74115_4999 [ACI35696.1]
GT9 (3): ECH74115_5002 (RfaQ) [ACI35193.1]; ECH74115_4993 (RfaF) [ACI37132.1]; ECH74115_4994 (RfaC) [ACI38766.1]
GT19 (1): ECH74115_0192 (LpxB) [ACI38815.1]
GT20 (1): ECH74115_2633 [ACI36890.1]
GT26 (1): ECH74115_5228 [ACI37416.1]
GT28 (1): ECH74115_0098 (MurG) [ACI36340.1]
GT30 (1): ECH74115_5003 (WaaA) [ACI39530.1]
GT35 (2): ECH74115_4724 (MalP) [ACI36350.1]; ECH74115_4740 (GlgP) [ACI37779.1]
GT44 (1): ECH74115_B0076 [ACI34469.1]
GT51 (4): ECH74115_4701 (MrcA) [ACI37003.1]; ECH74115_0158 (MrcB) [ACI38958.1]; ECH74115_4529 (MtgA) [ACI38137.1]; ECH74115_3748 (PbpC) [ACI35484.1]
GT56 (1): ECH74115_5226 (WecF) [ACI35533.1]
GT83 (1): ECH74115_3398 (ArnT) [ACI38996.1]
GT119 (2): ECH74115_0723 (MrdB) [ACI34899.1]; ECH74115_0097 (FtsW) [ACI36922.1]
GT120 (1): ECH74115_5227 (WzyE) [ACI36678.1]
GT121 (1): ECH74115_4995 [ACI38053.1]
GTnc (3): ECH74115_2992 (WcaC) [ACI37042.1]; ECH74115_0917 [ACI39089.1]; ECH74115_4286 [ACI36564.1]
CE4+GH153 (1): ECH74115_1265 (PgaB) [ACI36566.1]
CE8 (1): ECH74115_0876 [ACI36740.1]
CE9 (2): ECH74115_4451 (Naga1) [ACI38271.1]; ECH74115_0768 (Naga2) [ACI34906.1]
CE11 (1): ECH74115_0104 (LpxC) [ACI36583.1]
CBM34+GH13 (1): ECH74115_0480 [ACI34751.1]
CBM48+GH13 (2): ECH74115_4743 (GlgX) [ACI36547.1]; ECH74115_4744 (GlgB) [ACI35935.1]